A KEGG organism pathway
Organism: Mesoplasma lactucae (Prokaryotes > Bacteria > Mycoplasmatota > Mesoplasma)
Projected from a reference pathway through KEGG orthologs, so not all of it need apply to this organism.

Reactions:
* Cys-Gly => Glycine + L-Cysteine. Cys-Gly + H2O <=> L-Cysteine + Glycine (R00899, EC 3.4.11.1). Catalysed by leucyl aminopeptidase: CP520_03530, CP520_03555.
* R-S-Cysteinylglycine => S-Substituted L-cysteine + Glycine. R-S-Cysteinylglycine + H2O <=> S-Substituted L-cysteine + Glycine (R04951, EC 3.4.11.1). Catalysed by leucyl aminopeptidase: CP520_03530, CP520_03555.

Name of this pathway: Glutathione metabolism - Mesoplasma lactucae
KEGG pathway mlac00480
Class: Metabolism > Metabolism of other amino acids
